Organism: Rattus norvegicus (translated from human by orthology)
Evidence: text mining, prediction, high-throughput screens or automatic expansion of pathway diagrams; not curated as such by hand

Text-mined or predicted regulation:
- Transcription factors without a cited paper, each regulates transcription of [this gene product]: A0A0G2JXN7, A6J8V5, A6JIQ4, Batf, Bcl11a, Bclaf1, Chd2, E2f6, Ebf1, Ep300, Mef2a, Mef2c, Nfkb1, Pax5, Rad21, Rxra, Smc3, Sp1, Spi1, Tbp, Tcf12, Wrnip1, Yy1, Zeb1 [ENCODE-distal]; A0A8I5ZMQ8, Foxa1, Hnf4a [PAZAR, DoRothEA confidence D]

Target: A6JWD4
Identifier: A6JWD4